# Arginine biosynthesis - Fervidobacterium pennivorans
KEGG pathway fpe00220
Organism: Fervidobacterium pennivorans (Prokaryotes > Bacteria > Thermotogota > Fervidobacterium)
Projected from a reference pathway through KEGG orthologs, so not all of it need apply to this organism.
Class: Metabolism > Amino acid metabolism

## Reactions
  N-Acetyl-L-glutamate 5-semialdehyde => N-Acetylornithine. N-Acetylornithine + 2-Oxoglutarate <=> N-Acetyl-L-glutamate 5-semialdehyde + L-Glutamate (R02283, EC 2.6.1.11). Catalysed by acetylornithine/N-succinyldiaminopimelate aminotransferase: Ferpe_0315.
  Ammonia => L-Glutamine. ATP + L-Glutamate + Ammonia <=> ADP + Orthophosphate + L-Glutamine (R00253, EC 6.3.1.2). Catalysed by glutamine synthetase: Ferpe_0791, Ferpe_1870.
  Carbamoyl phosphate => L-Citrulline. Carbamoyl phosphate + L-Ornithine <=> Orthophosphate + L-Citrulline (R01398, EC 2.1.3.3). Catalysed by ornithine carbamoyltransferase: Ferpe_0967.
  L-Glutamate <=> Ammonia. L-Glutamate + NAD+ + H2O <=> 2-Oxoglutarate + Ammonia + NADH + H+ (R00243, EC 1.4.1.3). Catalysed by glutamate dehydrogenase (NAD(P)+): Ferpe_1357.
  Ammonia <=> Carbamoyl phosphate. ATP + Ammonia + HCO3- <=> ADP + Carbamoyl phosphate + H2O (R00150, EC 2.7.2.2). Catalysed by carbamate kinase: Ferpe_2062.
  L-Glutamate <=> Ammonia. L-Glutamate + NADP+ + H2O <=> 2-Oxoglutarate + Ammonia + NADPH + H+ (R00248, EC 1.4.1.3). Catalysed by glutamate dehydrogenase (NAD(P)+): Ferpe_1357.
  L-Glutamine => Ammonia. L-Glutamine + H2O <=> L-Glutamate + Ammonia (R00256, EC 3.5.1.2). Catalysed by phosphoribosylformylglycinamidine synthase subunit PurQ / glutaminase: Ferpe_1375.
  2-Oxoglutarate => L-Glutamate. L-Aspartate + 2-Oxoglutarate <=> Oxaloacetate + L-Glutamate (R00355, EC 2.6.1.1). Catalysed by aspartate aminotransferase: Ferpe_1083, Ferpe_1560.
